One subsystem of EMBL GEMs Idiomarina atlantica MCCC 1A10513, a genome-scale metabolic model of Idiomarina atlantica MCCC 1A10513: 23 reactions and 23 genes.
The model file names no subsystems; reactions are grouped by the subsystem or pathway that their identifiers have in BiGG, VMH, KEGG or MetaCyc, so a group may be only a fragment of its pathway.

1. Adenylosuccinate synthase, EC 6.3.4.4
   L-Aspartate + GTP + IMP => N6-(1,2-Dicarboxyethyl)-AMP + GDP + 2 H+ + Phosphate  (cytosol)
   Genes: WP_034734004.1

2. Adenylsuccinate lyase, EC 4.3.2.2
   N6-(1,2-Dicarboxyethyl)-AMP <=> AMP + Fumarate  (cytosol)
   Genes: WP_034729336.1

3. Adenylosuccinate lyase, EC 4.3.2.2
   (S)-2-[5-Amino-1-(5-phospho-D-ribosyl)imidazole-4-carboxamido]succinate <=> 5-Amino-1-(5-Phospho-D-ribosyl)imidazole-4-carboxamide + Fumarate  (cytosol)
   Genes: WP_034729336.1

4. Phosphoribosylaminoimidazolecarboxamide formyltransferase, EC 2.1.2.3
   10-Formyltetrahydrofolate + 5-Amino-1-(5-Phospho-D-ribosyl)imidazole-4-carboxamide <=> 5-Formamido-1-(5-phospho-D-ribosyl)imidazole-4-carboxamide + 5,6,7,8-Tetrahydrofolate  (cytosol)
   Genes: WP_034731158.1

5. IMP cyclohydrolase, EC 3.5.4.10
   H2O + IMP <=> 5-Formamido-1-(5-phospho-D-ribosyl)imidazole-4-carboxamide  (cytosol)
   Genes: WP_034731158.1

6. Phosphoribosylglycinamide formyltransferase, EC 2.1.2.2
   10-Formyltetrahydrofolate + N1-(5-Phospho-D-ribosyl)glycinamide <=> N2-Formyl-N1-(5-phospho-D-ribosyl)glycinamide + H+ + 5,6,7,8-Tetrahydrofolate  (cytosol)
   Genes: WP_034731979.1

7. Phosphoribosylformylglycinamidine synthase, EC 6.3.5.3
   ATP + N2-Formyl-N1-(5-phospho-D-ribosyl)glycinamide + L-Glutamine + H2O => ADP + 2-(Formamido)-N1-(5-phospho-D-ribosyl)acetamidine + L-Glutamate + H+ + Phosphate  (cytosol)
   Genes: WP_034732887.1

8. Phosphoribosylaminoimidazole synthase, EC 6.3.3.1
   ATP + 2-(Formamido)-N1-(5-phospho-D-ribosyl)acetamidine => ADP + 5-amino-1-(5-phospho-D-ribosyl)imidazole + 2 H+ + Phosphate  (cytosol)
   Genes: WP_034731978.1

9. Phosphoribosylaminoimidazole carboxylase, EC 6.3.4.18
   5-amino-1-(5-phospho-D-ribosyl)imidazole + ATP + Bicarbonate => 5-phosphoribosyl-5-carboxyaminoimidazole + ADP + H+ + Phosphate  (cytosol)
   Genes: WP_034733462.1

10. Phosphoribosylaminoimidazole carboxylase (mutase rxn), EC 5.4.99.18
   5-amino-1-(5-phospho-D-ribosyl)imidazole-4-carboxylate <=> 5-phosphoribosyl-5-carboxyaminoimidazole  (cytosol)
   Genes: WP_034733464.1

11. Aspartate carbamoyltransferase, EC 2.1.3.2
   L-Aspartate + Carbamoyl phosphate => N-Carbamoyl-L-aspartate + H+ + Phosphate  (cytosol)
   Genes: WP_034730123.1 or WP_034733070.1

12. Dihydroorotase, EC 3.5.2.3
   (S)-Dihydroorotate + H2O <=> N-Carbamoyl-L-aspartate + H+  (cytosol)
   Genes: WP_034731206.1 or WP_034732094.1 or WP_034733070.1

13. CTP synthase (glutamine), EC 6.3.4.2
   ATP + L-Glutamine + H2O + UTP => ADP + CTP + L-Glutamate + 2 H+ + Phosphate  (cytosol)
   Genes: WP_034729159.1

14. Dihydoorotic acid dehydrogenase (quinone8)
   (S)-Dihydroorotate + Ubiquinone-8 => Orotate + Ubiquinol-8  (cytosol)
   Genes: WP_034729421.1

15. Orotate phosphoribosyltransferase, EC 2.4.2.10
   Orotidine 5'-phosphate + Diphosphate <=> Orotate + 5-Phospho-alpha-D-ribose 1-diphosphate  (cytosol)
   Genes: WP_034730537.1

16. Glutamine phosphoribosyldiphosphate amidotransferase, EC 2.4.2.14
   L-Glutamine + H2O + 5-Phospho-alpha-D-ribose 1-diphosphate => L-Glutamate + Diphosphate + 5-Phospho-beta-D-ribosylamine  (cytosol)
   Genes: WP_034732695.1

17. Phosphoribosylglycinamide synthase, EC 6.3.4.13
   ATP + Glycine + 5-Phospho-beta-D-ribosylamine <=> ADP + N1-(5-Phospho-D-ribosyl)glycinamide + H+ + Phosphate  (cytosol)
   Genes: WP_034731074.1

18. Dihydroorotic acid (menaquinone-8)
   (S)-Dihydroorotate + Menaquinone 8 => Menaquinol 8 + Orotate  (cytosol)
   Genes: WP_034729421.1

19. Dihydoorotic acid dehydrogenase  irreversible, EC 1.3.99.11
   (S)-Dihydroorotate + O2 => Hydrogen peroxide + Orotate  (cytosol)
   Genes: WP_034729421.1

20. IMP dehydrogenase, EC 1.1.1.205
   H2O + IMP + NAD+ => H+ + NADH + Xanthosine 5'-phosphate  (cytosol)
   Genes: WP_034729653.1 or WP_034732893.1 or WP_034733291.1

21. GMP synthase, EC 6.3.5.2
   ATP + L-Glutamine + H2O + Xanthosine 5'-phosphate => AMP + L-Glutamate + GMP + 2 H+ + Diphosphate  (cytosol)
   Genes: WP_034732891.1

22. Orotidine-5'-phosphate decarboxylase, EC 4.1.1.23
   H+ + Orotidine 5'-phosphate => CO2 + UMP  (cytosol)
   Genes: WP_034729604.1

23. Phosphoribosylaminoimidazolesuccinocarboxamide synthase, EC 6.3.2.6
   5-amino-1-(5-phospho-D-ribosyl)imidazole-4-carboxylate + L-Aspartate + ATP => (S)-2-[5-Amino-1-(5-phospho-D-ribosyl)imidazole-4-carboxamido]succinate + ADP + H+ + Phosphate  (cytosol)
   Genes: WP_034729954.1

Subsystem: Purine and Pyrimidine Biosynthesis